Organism: Eragrostis curvula
Source: MapMan bin assignment (PLAZA 5.0)

Genes assigned to this bin (5):
EJB05_12123, EJB05_42354, EJB05_47901, EJB05_47915, EJB05_53106

MapMan bin: Protein biosynthesis > ribosome biogenesis > large ribosomal subunit (LSU) > LSU proteome > component RPL38
Identifier: 17.1.2.1.41
Parent bin: Protein biosynthesis > ribosome biogenesis > large ribosomal subunit (LSU) > LSU proteome
